MapMan bin: DNA damage response > mismatch repair (MMR) > MLH1-PMS1 heterodimer > component MLH1
Species: Chlamydomonas reinhardtii
Database: MapMan bin assignment (PLAZA 5.0)
Identifier: 14.7.2.1
Parent bin: DNA damage response > mismatch repair (MMR) > MLH1-PMS1 heterodimer

Genes assigned to this bin (1):
- CHLRE_01g036050v5 (uncharacterized protein)
